Organism: Cenchrus purpureus
Source: MapMan bin assignment (PLAZA 5.0)

Genes assigned to this bin (7):
GWHGAORA025637, GWHGAORA039324, GWHGAORA042244, GWHGAORA053377, GWHGAORA064496, GWHGAORA017158, GWHGAORA017133

MapMan bin: Multi-process regulation > pyrophosphate homeostasis > proton-translocating pyrophosphatase (VHP1)
Identifier: 27.6.3
Parent bin: Multi-process regulation > pyrophosphate homeostasis
